Organism: Zostera marina
Source: MapMan bin assignment (PLAZA 5.0)

Genes assigned to this bin (1):
- Zosma01g42340

MapMan bin: Photosynthesis > calvin cycle > fructose 1,6-bisphosphate aldolase
Identifier: 1.2.5
Parent bin: Photosynthesis > calvin cycle
